Cell cycle organisation > mitosis and meiosis > chromosome segregation > centromere assembly and maintenance > chromosome passenger complex (CPC) > component BORR
Malus domestica, MapMan bin assignment (PLAZA 5.0)

Identifier: 13.3.2.2.1.3
Parent bin: Cell cycle organisation > mitosis and meiosis > chromosome segregation > centromere assembly and maintenance > chromosome passenger complex (CPC)

Genes assigned to this bin (2):
- MD01G1016500
- MD15G1334800
